Central Metabolism in Afifella marina DSM 2698
Subsystem of EMBL GEMs Afifella marina DSM 2698, a genome-scale metabolic model of Afifella marina DSM 2698. It holds 4 reactions and 6 genes.
The model file names no subsystems; reactions are grouped by the subsystem or pathway that their identifiers have in BiGG, VMH, KEGG or MetaCyc, so a group may be only a fragment of its pathway.

reaction | equation | compartment | EC | gene rule | PMID
Glycerol-3-phosphate dehydrogenase (FAD) | FAD + Glycerol 3-phosphate => Dihydroxyacetone phosphate + FADH2 | cytosol | 1.1.99.5 | WP_092809057.1 or WP_092815648.1 | -
Inositol 2-dehydrogenase | Myo-Inositol + NAD+ => H+ + NADH + 2-Inosose | cytosol | 1.1.1.18 | WP_092809075.1 | -
3-oxoacid CoA-transferase (Succinyl-CoA: acetoacetate) | Acetoacetate + Succinyl-CoA => Acetoacetyl-CoA + Succinate | cytosol | 2.8.3.5 | WP_092809643.1 or WP_092810571.1 | -
Pyruvate,phosphate dikinase. | ATP + Phosphate + Pyruvate => AMP + H+ + Phosphoenolpyruvate + Diphosphate | cytosol | 2.7.9.1 | WP_092809188.1 | -

Genes: WP_092809057.1, WP_092815648.1, WP_092809075.1, WP_092809643.1, WP_092810571.1, WP_092809188.1